Dimethylallyl diphosphate biosynthesis in Corynebacterium mustelae

Class: Isoprenoid biosynthesis. Proteins placed by automatic annotation (unreviewed entries).

Sub-pathway: dimethylallyl diphosphate from (2E)-4-hydroxy-3-methylbutenyl diphosphate
Step 1 of 1: 4-hydroxy-3-methylbut-2-enyl diphosphate reductase (EC 1.17.7.4). Genes: ispH (CMUST_05655, A0A0G3H2V7)
  isopentenyl diphosphate + 2 oxidized [2Fe-2S]-[ferredoxin] + H2O = (2E)-4-hydroxy-3-methylbut-2-enyl diphosphate + 2 reduced [2Fe-2S]-[ferredoxin] + 2 H(+) [RHEA:24488]
  dimethylallyl diphosphate + 2 oxidized [2Fe-2S]-[ferredoxin] + H2O = (2E)-4-hydroxy-3-methylbut-2-enyl diphosphate + 2 reduced [2Fe-2S]-[ferredoxin] + 2 H(+) [RHEA:24825]

Sub-pathway: dimethylallyl diphosphate from isopentenyl diphosphate
Step 1 of 1: isopentenyl-diphosphate Delta-isomerase (EC 5.3.3.2). Genes: idi (CMUST_11680, A0A0G3H6B9)
  isopentenyl diphosphate = dimethylallyl diphosphate [RHEA:23284]
